Hexose metabolism in Bombus bifarius

Class: Carbohydrate metabolism. Proteins placed by automatic annotation (unreviewed entries).

Member: aldose 1-epimerase (EC 5.1.3.3). Genes: LOC117212623 (A0A6P8MI55), LOC117208787 (A0A6P8MUU6)
  alpha-D-glucose = beta-D-glucose [RHEA:10264]
  alpha-D-galactose = beta-D-galactose [RHEA:28675]
Member: hexokinase (EC 2.7.1.1); glucokinase (EC 2.7.1.2). Genes: LOC117204277 (A0A6P8LBE6)
  D-glucose + ATP = D-glucose 6-phosphate + ADP + H(+) [RHEA:17825]
  a D-hexose + ATP = a D-hexose 6-phosphate + ADP + H(+) [RHEA:22740]
  D-fructose + ATP = D-fructose 6-phosphate + ADP + H(+) [RHEA:16125]
Member: hexokinase (EC 2.7.1.1); glucokinase (EC 2.7.1.2). Genes: LOC117205788 (A0A6P8LJ38)
  D-glucose + ATP = D-glucose 6-phosphate + ADP + H(+) [RHEA:17825]
  a D-hexose + ATP = a D-hexose 6-phosphate + ADP + H(+) [RHEA:22740]
  D-fructose + ATP = D-fructose 6-phosphate + ADP + H(+) [RHEA:16125]
  D-mannose + ATP = D-mannose 6-phosphate + ADP + H(+) [RHEA:11028]
